Dimethylallyl diphosphate biosynthesis in Teichococcus aestuarii

Class: Isoprenoid biosynthesis. Proteins placed by automatic annotation (unreviewed entries).

Sub-pathway: dimethylallyl diphosphate from (2E)-4-hydroxy-3-methylbutenyl diphosphate
Step 1 of 1: 4-hydroxy-3-methylbut-2-enyl diphosphate reductase (EC 1.17.7.4). Genes: ispH (CR165_17485, A0A2U1V0R7)
  dimethylallyl diphosphate + 2 oxidized [2Fe-2S]-[ferredoxin] + H2O = (2E)-4-hydroxy-3-methylbut-2-enyl diphosphate + 2 reduced [2Fe-2S]-[ferredoxin] + 2 H(+) [RHEA:24825]
  isopentenyl diphosphate + 2 oxidized [2Fe-2S]-[ferredoxin] + H2O = (2E)-4-hydroxy-3-methylbut-2-enyl diphosphate + 2 reduced [2Fe-2S]-[ferredoxin] + 2 H(+) [RHEA:24488]
